6-hydroxymethyl-dihydropterin diphosphate biosynthesis I

Organism: Chlamydomonas reinhardtii
Source: ChlamyCyc 9.0 (computationally predicted pathway/genome database)

Identifier: PWY-6147
Pathway class: 6-Hydroxymethyl-Dihydropterin Diphosphate Biosynthesis
Evidence: computational

Summary:
Supporting evidence for this pathway in Chlamydomonas reinhardtii: This pathway is on the list of Common Viridiplantae Pathways (CVP) generated for the COMET project, which includes pathways that are thought to be present in all or most Viridiplantae species including algae. All UPP pathways are automatically imported into databases regardless of Pathologic predictions.

Summary from MetaCyc:

(7,8-dihydropterin-6-yl)methyl diphosphate (6-hydroxymethyl-dihydropterin diphosphate) is the pterin precursor for the biosynthesis of several important cofactors, including 5,6,7,8-tetrahydrofolate, methanopterin and sarcinapterin. The compound is always synthesized from GTP, but the enzymes involve may differ among organisms.

This pathway, which is found in bacteria, fungi and plants, starts with GTP cyclohydrolase I, an enzyme that converts GTP into 7,8-dihydroneopterin 3'-triphosphate. The triphosphate motif is removed in a process that is still not completely understood, and the resulting 7,8-dihydroneopterin is converted to 6-(hydroxymethyl)-7,8-dihydropterin by dihydroneopterin aldolase (FolB).

In plants the pterin moiety is formed from GTP in the cytosol.

Reactions in order:
1. GTP + H2O => H+ + formate + 7,8-dihydroneopterin 3'-triphosphate (EC 3.5.4.16; GTP-CYCLOHYDRO-I-RXN)
   enzyme: GTP cyclohydrolase I, encoded by Cre09.g393913; evidence: computational
2. 7,8-dihydroneopterin 3'-triphosphate + H2O => H+ + 7,8-dihydroneopterin 3'-phosphate + diphosphate (EC 3.6.1.67; H2NEOPTERINP3PYROPHOSPHOHYDRO-RXN)
   enzyme: dihydroneopterin triphosphate diphosphatase, encoded by Cre05.g247850, Cre03.g184400, Cre07.g336000; evidence: computational
3. 7,8-dihydroneopterin 3'-phosphate + H2O => 7,8-dihydroneopterin + phosphate (EC 3.6.1; DIHYDRONEOPTERIN-MONO-P-DEPHOS-RXN)
   no enzyme is linked to this step in the database
4. 7,8-dihydroneopterin => glycolaldehyde + 6-(hydroxymethyl)-7,8-dihydropterin (EC 4.1.2.25; H2NEOPTERINALDOL-RXN)
   enzyme: dihydroneopterin aldolase, encoded by Cre02.g097450; evidence: computational
5. 6-(hydroxymethyl)-7,8-dihydropterin + ATP => H+ + (7,8-dihydropterin-6-yl)methyl diphosphate + AMP (EC 2.7.6.3; H2PTERIDINEPYROPHOSPHOKIN-RXN)
   enzyme: 2-amino-4-hydroxy-6-hydroxymethyldihydropteridine diphosphokinase, encoded by Cre10.g428550; evidence: computational

Genes (6): Cre09.g393913, Cre05.g247850, Cre03.g184400, Cre07.g336000, Cre02.g097450, Cre10.g428550
